# Lipid metabolism > glycerolipid metabolism > phosphatidate biosynthesis > plastidial phosphatidate biosynthesis > lysophosphatidate acyltransferase (ATS2)

Organism: Marchantia polymorpha
Source: MapMan bin assignment (MapMan store resource 538)

Genes assigned to this bin (1):
- mapoly0168s0025

Identifier: 5.2.1.1.3
Parent bin: Lipid metabolism > glycerolipid metabolism > phosphatidate biosynthesis > plastidial phosphatidate biosynthesis
